2666100.4 (emmamglass/Bacterial_Pathogens_GENRE_Database): Butanoate metabolism
Organism: Neisseria brasiliensis
3 reactions and 2 genes.
The model file names no subsystems; reactions are grouped by the subsystem or pathway that their identifiers have in BiGG, VMH, KEGG or MetaCyc, so a group may be only a fragment of its pathway.
The model names genes by KEGG entries, such as dwd:DSCW_54910. These are probably homologs, not this organism's own genes.

1. RXN-8889 (rxn25216_c), EC 2.8.3.-
   4-Hydroxybutanoate + Acetyl-CoA <-> 4-Hydroxybutyryl-CoA + Acetate  (cytosol)
   Genes: dwd:DSCW_54910

2. (R,R)-Butane-2,3-diol:NAD+ oxidoreductase (rxn02112_c), EC 1.1.1.4
   BDOH + NAD <-> ACTN + NADH + H+  (cytosol)
   Genes: nbl:GJV52_02395

3. (R)-Acetoin:NAD+ oxidoreductase (rxn15373_c), EC 1.1.1.303
   (-)-acetoin + NAD <-> DTYL + NADH + H+  (cytosol)
   Genes: nbl:GJV52_02395